NAD(+) biosynthesis in Candidatus Azobacteroides pseudotrichonymphae genomovar. CFP2

Class: Cofactor biosynthesis. Proteins placed by automatic annotation (unreviewed entries).

Sub-pathway: NAD(+) from deamido-NAD(+) (L-Gln route)
Step 1 of 1: NAD(+) synthase (glutamine-hydrolyzing) (EC 6.3.5.1). Genes: nadE (CFPG_118, B6YQA9)
  deamido-NAD(+) + L-glutamine + ATP + H2O = L-glutamate + AMP + diphosphate + NAD(+) + H(+) [RHEA:24384]

Sub-pathway: iminoaspartate from L-aspartate (oxidase route)
Step 1 of 1: L-aspartate oxidase (EC 1.4.3.16). Genes: CFPG_343 (B6YQY4)
  L-aspartate + O2 = iminosuccinate + H2O2 [RHEA:25876]

Sub-pathway: quinolinate from iminoaspartate
Step 1 of 1: quinolinate synthase (EC 2.5.1.72). Genes: CFPG_271 (B6YQR2)
  iminosuccinate + dihydroxyacetone phosphate = quinolinate + phosphate + 2 H2O + H(+) [RHEA:25888]

Sub-pathway: nicotinate D-ribonucleotide from quinolinate
Step 1 of 1: nicotinate-nucleotide diphosphorylase (carboxylating) (EC 2.4.2.19). Genes: CFPG_598 (B6YRN9)
  nicotinate beta-D-ribonucleotide + CO2 + diphosphate = quinolinate + 5-phospho-alpha-D-ribose 1-diphosphate + 2 H(+) [RHEA:12733]
